# Protein export - Streptomyces albidicamelliae
KEGG pathway sabd03060
Organism: Streptomyces albidicamelliae (Prokaryotes > Bacteria > Actinomycetota > Streptomyces)
The steps and any description are KEGG's general ones. This genome's genes are matched to them by orthology.
Only part of this genome's gene assignments is listed here.
Class: Genetic Information Processing > Folding, sorting and degradation

The protein export is the active transport of proteins from the cytoplasm to the exterior of the cell, or to the periplasmic compartment in Gram-negative bacteria. The sec dependent pathway is the general protein export system that transports newly synthesized proteins into or across the cell membrane. The translocation channel is formed from a conserved trimeric membrane protein complex, called the Sec61/SecY complex. The twin-arginine translocation (Tat) pathway is another protein transport system that transports folded proteins in bacteria, archaea, and chloroplasts. Many Tat systems comprise three functionally different membrane proteins, TatA, TatB, and TatC, but TatA and TatE seem to have overlapping functions, with TatA having by far the more important role.

Genes
- ffs (N8I86_19010): signal recognition particle 4.5S RNA [K01983]
- secA (N8I86_16410): preprotein translocase subunit SecA [K03070; EC 7.4.2.8]
- secE (N8I86_17110): preprotein translocase subunit SecE [K03073]
- secF (N8I86_08370): preprotein translocase subunit SecF [K03074]
- secG (N8I86_10830): preprotein translocase subunit SecG [K03075]
- secY (N8I86_01720): preprotein translocase subunit SecY [K03076]
- secY (N8I86_16895): preprotein translocase subunit SecY [K03076]
- lepB (N8I86_16520): signal peptidase I [K03100; EC 3.4.21.89]
- lepB (N8I86_27145): signal peptidase I [K03100; EC 3.4.21.89]
- lepB (N8I86_27150): signal peptidase I [K03100; EC 3.4.21.89]
- lepB (N8I86_27155): signal peptidase I [K03100; EC 3.4.21.89]
- lepB (N8I86_27160): signal peptidase I [K03100; EC 3.4.21.89]
- lspA (N8I86_11615): signal peptidase II [K03101; EC 3.4.23.36]
- ffh (N8I86_27095): signal recognition particle subunit SRP54 [K03106; EC 3.6.5.4]
- ftsY (N8I86_27065): fused signal recognition particle receptor [K03110]
- tatA (N8I86_09050): sec-independent protein translocase protein TatA [K03116]
- tatC (N8I86_09045): sec-independent protein translocase protein TatC [K03118]
- yajC (N8I86_08380): preprotein translocase subunit YajC [K03210]
- yidC (N8I86_15685): YidC/Oxa1 family membrane protein insertase [K03217]
- yidC (N8I86_19760): YidC/Oxa1 family membrane protein insertase [K03217]
